Organism: Chordeiles acutipennis. Proteins placed by automatic annotation (unreviewed entries).

Other members. Genes: Gk_0 (CHOACU_R11768, A0A7L0TRI2), Gk_1 (CHOACU_R12392, A0A7L0TU04)

Pathway: glycerol degradation via glycerol kinase pathway (polyol metabolism) in Chordeiles acutipennis.
